D-ribose degradation in Microvirga tunisiensis

Class: Carbohydrate metabolism. Proteins placed by automatic annotation (unreviewed entries).

Sub-pathway: D-ribose 5-phosphate from beta-D-ribopyranose
Step 2 of 2: ribokinase (EC 2.7.1.15). Genes: rbsK (FS320_06975, A0A5N7MDI9)
  D-ribose + ATP = D-ribose 5-phosphate + ADP + H(+) [RHEA:13697]
